KBase model GCF_000970025.1: Transport, Inner Membrane
Organism: Methanosarcina barkeri MS
6 reactions and 8 genes.
The model file names no subsystems; reactions are grouped by the subsystem or pathway that their identifiers have in BiGG, VMH, KEGG or MetaCyc, so a group may be only a fragment of its pathway.

1. Cob(1)alamin transport via ABC system (rxn10147_c0), EC 3.6.3.33
   H2O [cytosol] + ATP [cytosol] + Cbl [extracellular space] -> ADP [cytosol] + Phosphate [cytosol] + H+ [cytosol] + Cbl [cytosol]
   Genes: MSBRM_RS10570 and MSBRM_RS07250 and MSBRM_RS18875 and MSBRM_RS16285 and MSBRM_RS10565

2. arbutin transport via PEP:Pyr PTS (rxn05501_c0)
   Phosphoenolpyruvate [cytosol] + Ursin [extracellular space] <-> Pyruvate [cytosol] + Arbutin-6P [cytosol]
   Genes: MSBRM_RS04390

3. Glycine betaine transport via ABC system (rxn05181_c0), EC 3.A.1.12.-
   H2O [cytosol] + ATP [cytosol] + BET [extracellular space] -> ADP [cytosol] + Phosphate [cytosol] + H+ [cytosol] + BET [cytosol]
   Genes: (MSBRM_RS06570 and MSBRM_RS06565) or MSBRM_RS06565

4. Crotono-betaine ABC transport (rxn05192_c0)
   H2O [cytosol] + ATP [cytosol] + crotonobetaine [extracellular space] -> ADP [cytosol] + Phosphate [cytosol] + H+ [cytosol] + crotonobetaine [cytosol]
   Genes: MSBRM_RS06570 and MSBRM_RS06565

5. manganese transport in via proton symport (rxn05618_c0), EC 2.A.55.-.-
   Mn2+ [extracellular space] + H+ [extracellular space] -> Mn2+ [cytosol] + H+ [cytosol]

6. D-glucose transport via PEP:Pyr PTS (rxn05226_c0)
   D-Glucose [extracellular space] + Phosphoenolpyruvate [cytosol] -> Pyruvate [cytosol] + D-glucose-6-phosphate [cytosol]

Genes: MSBRM_RS10570, MSBRM_RS07250, MSBRM_RS18875, MSBRM_RS16285, MSBRM_RS10565, MSBRM_RS04390, MSBRM_RS06570, MSBRM_RS06565